Organism: Limnohabitans curvus. Proteins placed by automatic annotation (unreviewed entries).

Sub-pathway: FMN from riboflavin (ATP route)
Step 1 of 1: riboflavin kinase (EC 2.7.1.26); FAD synthase (EC 2.7.7.2). Genes: B9Z44_04285 (A0A315EPX1)
  riboflavin + ATP = FMN + ADP + H(+) [RHEA:14357]
  FMN + ATP + H(+) = FAD + diphosphate [RHEA:17237]

Pathway: FMN biosynthesis (cofactor biosynthesis) in Limnohabitans curvus.
